Organism: Oryza sativa Kitaake
Source: MapMan bin assignment (PLAZA 5.0)

Genes assigned to this bin (2):
- OsKitaake01g260900
- OsKitaake05g125400

MapMan bin: RNA biosynthesis > RNA polymerase II-dependent transcription > transcription co-activation > TFIId complex > component TAF7
Identifier: 15.3.4.2.5
Parent bin: RNA biosynthesis > RNA polymerase II-dependent transcription > transcription co-activation > TFIId complex
